MapMan bin: Protein biosynthesis > ribosome biogenesis
Species: Malus domestica
Database: MapMan bin assignment (PLAZA 5.0)
Identifier: 17.1
Parent bin: Protein biosynthesis
Child terms with annotated genes: Protein biosynthesis > ribosome biogenesis > rRNA biosynthesis (57); Protein biosynthesis > ribosome biogenesis > large ribosomal subunit (LSU) (287); Protein biosynthesis > ribosome biogenesis > small ribosomal subunit (SSU) (220); Protein biosynthesis > ribosome biogenesis > ribosome assembly (1)

Protein biosynthesis > ribosome biogenesis > rRNA biosynthesis (57):
MD00G1189600, MD01G1073500, MD01G1206000, MD02G1033700, MD02G1137600, MD02G1263300, MD03G1036400, MD03G1224000, MD03G1262900, MD04G1103000, MD04G1216600, MD05G1045500, MD05G1087800, MD05G1172900, MD05G1194800, MD06G1043100, MD06G1145200, MD06G1183600, MD07G1054700, MD07G1100600, MD07G1128700, MD07G1170000, MD07G1276800, MD08G1229200, MD08G1241200,
MD09G1092000, MD09G1172500, MD10G1161300, MD10G1181400, MD11G1241800, MD11G1270700, MD11G1283600, MD11G1314900, MD12G1123200, MD12G1233200, MD13G1006400, MD13G1085900, MD13G1162200, MD13G1237200, MD13G1245300, MD13G1251200, MD14G1057100, MD14G1101800, MD14G1159900, MD14G1189700, MD15G1174500, MD15G1423200, MD15G1434100, MD16G1001600, MD16G1085300,
MD16G1162000, MD16G1242600, MD16G1253000, MD16G1267700, MD16G1267900, MD17G1040400, MD17G1081900

Protein biosynthesis > ribosome biogenesis > large ribosomal subunit (LSU) (287):
MD00G1017500, MD00G1018900, MD00G1062200, MD00G1084000, MD00G1089700, MD00G1155400, MD01G1095300, MD01G1111800, MD01G1119600, MD01G1121200, MD01G1145400, MD01G1148900, MD01G1149200, MD01G1161500, MD01G1171100, MD01G1185600, MD01G1226400, MD01G1228000, MD01G1230300, MD01G1232600, MD02G1004200, MD02G1011500, MD02G1034000, MD02G1071700, MD02G1072600,
MD02G1072800, MD02G1185200, MD02G1205500, MD02G1221600, MD02G1305600, MD02G1311200, MD02G1315000, MD02G1316700, MD03G1045000, MD03G1048400, MD03G1100500, MD03G1102300, MD03G1118000, MD03G1135200, MD03G1138800, MD03G1143900, MD03G1210200, MD03G1247800, MD03G1286500, MD03G1288000, MD03G1288500, MD03G1289100, MD03G1290600, MD03G1292100, MD04G1008000,
MD04G1044600, MD04G1044800, MD04G1045900, MD04G1053900, MD04G1062000, MD04G1097900, MD04G1126700, MD04G1144800, MD04G1198200, MD04G1231800, MD04G1247500, MD05G1009600, MD05G1011400, MD05G1011500, MD05G1017600, MD05G1034700, MD05G1059700, MD05G1062400, MD05G1164800, MD05G1177400, MD05G1185100, MD05G1188200, MD05G1188300, MD05G1194100, MD05G1198200,
MD05G1199000, MD05G1223600, MD05G1235300, MD05G1254000, MD05G1264000, MD05G1272800, MD05G1285400, MD05G1291900, MD05G1293000, MD05G1297100, MD05G1339000, MD06G1031200, MD06G1044600, MD06G1052000, MD06G1055700, MD06G1091000, MD06G1106700, MD06G1137700, MD06G1143900, MD06G1147200, MD06G1158400, MD06G1231700, MD07G1005300, MD07G1007100, MD07G1062600,
MD07G1094700, MD07G1121900, MD07G1159200, MD07G1164400, MD07G1178200, MD07G1178300, MD07G1188600, MD07G1212600, MD07G1215800, MD07G1229400, MD07G1237500, MD07G1257700, MD07G1296800, MD07G1298500, MD07G1300100, MD07G1302000, MD07G1304700, MD08G1025600, MD08G1060200, MD08G1094700, MD08G1097000, MD08G1104400, MD08G1119100, MD08G1131000, MD08G1176600,
MD08G1183300, MD08G1225200, MD08G1242000, MD08G1243300, MD09G1007800, MD09G1011700, MD09G1026900, MD09G1027600, MD09G1037700, MD09G1050600, MD09G1066100, MD09G1137700, MD09G1149400, MD09G1160400, MD09G1175700, MD09G1183400, MD09G1186500, MD09G1196500, MD09G1210700, MD09G1235900, MD09G1269400, MD09G1280600, MD10G1017600, MD10G1037500, MD10G1052400,
MD10G1067900, MD10G1070100, MD10G1116300, MD10G1154100, MD10G1164200, MD10G1165800, MD10G1175700, MD10G1180800, MD10G1205100, MD10G1207100, MD10G1211300, MD10G1213300, MD10G1229300, MD10G1241700, MD10G1241900, MD10G1263500, MD10G1267800, MD10G1269000, MD10G1276900, MD10G1318800, MD11G1016800, MD11G1051200, MD11G1068900, MD11G1114700, MD11G1116100,
MD11G1136300, MD11G1157900, MD11G1160300, MD11G1200200, MD11G1222700, MD11G1306300, MD11G1307900, MD11G1308800, MD11G1309600, MD11G1310300, MD11G1313700, MD12G1018000, MD12G1022000, MD12G1028600, MD12G1036100, MD12G1053800, MD12G1062000, MD12G1078300, MD12G1112600, MD12G1118900, MD12G1126000, MD12G1158700, MD12G1172200, MD12G1210800, MD12G1243600,
MD12G1262900, MD13G1011900, MD13G1033000, MD13G1072400, MD13G1102000, MD13G1117300, MD13G1162700, MD13G1215500, MD13G1218000, MD13G1220300, MD13G1245200, MD13G1249300, MD13G1258200, MD13G1271300, MD14G1002800, MD14G1016000, MD14G1017500, MD14G1018800, MD14G1022900, MD14G1028800, MD14G1052100, MD14G1062400, MD14G1111900, MD14G1129300, MD14G1152500,
MD14G1159200, MD14G1161100, MD14G1180800, MD14G1199600, MD14G1238400, MD15G1036400, MD15G1060900, MD15G1081000, MD15G1098400, MD15G1108800, MD15G1147900, MD15G1148000, MD15G1149800, MD15G1157300, MD15G1174800, MD15G1175200, MD15G1184400, MD15G1201600, MD15G1202200, MD15G1202600, MD15G1267700, MD15G1268000, MD15G1340500, MD15G1353900, MD15G1363000,
MD15G1418800, MD15G1422600, MD15G1431500, MD15G1435700, MD15G1436900, MD15G1437000, MD16G1022700, MD16G1073200, MD16G1102500, MD16G1134200, MD16G1157600, MD16G1162500, MD16G1170200, MD16G1190800, MD16G1221000, MD16G1223200, MD16G1225500, MD16G1246400, MD16G1251600, MD16G1253100, MD16G1277600, MD17G1002900, MD17G1011700, MD17G1012400, MD17G1026900,
MD17G1027600, MD17G1050700, MD17G1058800, MD17G1128200, MD17G1135800, MD17G1146200, MD17G1151100, MD17G1185600, MD17G1193600, MD17G1221600, MD17G1264500, MD17G1287700

Protein biosynthesis > ribosome biogenesis > small ribosomal subunit (SSU) (220):
MD00G1067000, MD00G1099800, MD00G1143000, MD00G1160700, MD00G1171100, MD00G1182600, MD00G1187800, MD01G1006000, MD01G1035500, MD01G1071000, MD01G1099100, MD01G1122600, MD01G1131500, MD01G1164800, MD01G1184700, MD01G1236400, MD02G1001600, MD02G1001700, MD02G1009400, MD02G1009500, MD02G1014400, MD02G1015400, MD02G1015600, MD02G1015800, MD02G1015900,
MD02G1016000, MD02G1087300, MD02G1121400, MD02G1146900, MD02G1283100, MD02G1289800, MD03G1039400, MD03G1053100, MD03G1060700, MD03G1060900, MD03G1099000, MD03G1110100, MD03G1147300, MD03G1173600, MD03G1189800, MD03G1190000, MD03G1213500, MD03G1239600, MD03G1262600, MD03G1262800, MD03G1274200, MD03G1289000, MD04G1023100, MD04G1033100, MD04G1220300,
MD04G1226500, MD05G1000600, MD05G1030400, MD05G1073100, MD05G1084000, MD05G1097200, MD05G1138800, MD05G1165200, MD05G1179000, MD05G1205400, MD05G1209000, MD05G1221500, MD05G1242900, MD05G1274300, MD05G1284900, MD05G1344800, MD06G1089600, MD06G1172400, MD06G1191300, MD06G1200400, MD06G1217300, MD07G1019900, MD07G1037200, MD07G1075700, MD07G1120500,
MD07G1179600, MD07G1192100, MD07G1232300, MD07G1249300, MD07G1256900, MD07G1257100, MD07G1286400, MD07G1309100, MD08G1018100, MD08G1070300, MD08G1079900, MD08G1080300, MD08G1087300, MD08G1149300, MD08G1153000, MD08G1164100, MD08G1186900, MD08G1190300, MD08G1220200, MD08G1231800, MD09G1049700, MD09G1063400, MD09G1064000, MD09G1075700, MD09G1079700,
MD09G1175600, MD09G1180400, MD09G1198000, MD09G1293300, MD10G1028000, MD10G1031800, MD10G1078500, MD10G1103200, MD10G1107700, MD10G1141700, MD10G1146600, MD10G1154500, MD10G1188300, MD10G1192400, MD10G1195400, MD10G1209000, MD10G1225000, MD10G1254000, MD10G1263300, MD11G1014400, MD11G1039900, MD11G1054800, MD11G1063600, MD11G1112900, MD11G1123500,
MD11G1125000, MD11G1166000, MD11G1191800, MD11G1206100, MD11G1206500, MD11G1228400, MD11G1228500, MD11G1228700, MD11G1266400, MD11G1283300, MD11G1283500, MD11G1296600, MD11G1305500, MD11G1308900, MD12G1028700, MD12G1032900, MD12G1044700, MD12G1048900, MD12G1049400, MD12G1049500, MD12G1049600, MD12G1051100, MD12G1106200, MD12G1236700, MD12G1243500,
MD13G1058900, MD13G1094800, MD13G1127700, MD13G1132700, MD13G1165600, MD13G1168900, MD13G1187300, MD13G1192900, MD13G1198000, MD13G1207000, MD13G1232300, MD13G1256100, MD14G1028900, MD14G1033700, MD14G1043500, MD14G1047800, MD14G1048300, MD14G1048400, MD14G1048600, MD14G1049800, MD14G1050200, MD14G1050300, MD14G1084900, MD14G1110700, MD14G1123900,
MD14G1178200, MD14G1209900, MD14G1227600, MD14G1233800, MD15G1017400, MD15G1051900, MD15G1066800, MD15G1067400, MD15G1072100, MD15G1072200, MD15G1129800, MD15G1146300, MD15G1154900, MD15G1155000, MD15G1160700, MD15G1214900, MD15G1235200, MD15G1261100, MD15G1319300, MD15G1320300, MD15G1325800, MD15G1372800, MD15G1386200, MD15G1410700, MD15G1425000,
MD15G1425200, MD16G1058200, MD16G1095800, MD16G1127800, MD16G1143000, MD16G1170000, MD16G1188000, MD16G1193800, MD16G1198000, MD16G1208600, MD16G1237800, MD17G1049900, MD17G1057300, MD17G1066400, MD17G1070200, MD17G1151200, MD17G1166400, MD17G1178900, MD17G1203900, MD17G1280900

Protein biosynthesis > ribosome biogenesis > ribosome assembly (1):
MD07G1046100
